One subsystem of EMBL GEMs Frankia casuarinae CcI3, a genome-scale metabolic model of Frankia casuarinae CcI3: 3 reactions and 4 genes.
The model file names no subsystems; reactions are grouped by the subsystem or pathway that their identifiers have in BiGG, VMH, KEGG or MetaCyc, so a group may be only a fragment of its pathway.

1. Menaquinone:FAD oxidoreductase
   FADH2 + Menaquinone 8 -> FAD + Menaquinol 8  (cytosol)
   Genes: WP_011438034.1 and WP_011438035.1 and WP_023840678.1

2. NAD:FAD oxidoreductase
   FADH2 + 2 NAD+ + Ferredoxin (reduced form 4:2) <-> FAD + 2 NADH + Ferredoxin (oxidized form 4:2)  (cytosol)
   Genes: WP_011438034.1 and WP_011438035.1

3. NADH dehydrogenase
   3 H+ [cytosol] + NADH [cytosol] + Ubiquinone [cytosol] -> NAD+ [cytosol] + 2 H+ [extracellular space] + Ubiquinol [cytosol]
   Genes: WP_011436984.1

Genes: WP_011438034.1, WP_011438035.1, WP_023840678.1, WP_011436984.1

Subsystem: Energy Metabolism